MapMan bin: Protein biosynthesis > translation initiation > Pre-Initiation Complex (PIC) module > eIF3 mRNA-to-PIC binding complex > component eIF3e
Species: Vanilla planifolia
Database: MapMan bin assignment (PLAZA 5.0)
Identifier: 17.4.1.3.5
Parent bin: Protein biosynthesis > translation initiation > Pre-Initiation Complex (PIC) module > eIF3 mRNA-to-PIC binding complex

Genes assigned to this bin (1):
- HPP92_006701
